Organism: Sandaracinobacter neustonicus. Proteins placed by automatic annotation (unreviewed entries).

Sub-pathway: iminoaspartate from L-aspartate (oxidase route)
Step 1 of 1: L-aspartate oxidase (EC 1.4.3.16). Genes: nadB (FJQ54_13275, A0A501XH15)
  L-aspartate + O2 = iminosuccinate + H2O2 [RHEA:25876]

Sub-pathway: quinolinate from iminoaspartate
Step 1 of 1: quinolinate synthase (EC 2.5.1.72). Genes: nadA (FJQ54_08335, A0A501XLM7)
  iminosuccinate + dihydroxyacetone phosphate = quinolinate + phosphate + 2 H2O + H(+) [RHEA:25888]

Sub-pathway: nicotinate D-ribonucleotide from quinolinate
Step 1 of 1: nicotinate-nucleotide diphosphorylase (carboxylating) (EC 2.4.2.19). Genes: nadC (FJQ54_07735, A0A501XM74)
  nicotinate beta-D-ribonucleotide + CO2 + diphosphate = quinolinate + 5-phospho-alpha-D-ribose 1-diphosphate + 2 H(+) [RHEA:12733]

Sub-pathway: deamido-NAD(+) from nicotinate D-ribonucleotide
Step 1 of 1: nicotinate-nucleotide adenylyltransferase (EC 2.7.7.18). Genes: nadD (FJQ54_00990, A0A501XVH3)
  nicotinate beta-D-ribonucleotide + ATP + H(+) = deamido-NAD(+) + diphosphate [RHEA:22860]

Sub-pathway: NAD(+) from deamido-NAD(+) (L-Gln route)
Step 1 of 1: NAD(+) synthase (glutamine-hydrolyzing) (EC 6.3.5.1). Genes: nadE (FJQ54_13515, A0A501XG27)
  deamido-NAD(+) + L-glutamine + ATP + H2O = L-glutamate + AMP + diphosphate + NAD(+) + H(+) [RHEA:24384]

Sub-pathway: NAD(+) from deamido-NAD(+) (ammonia route)
Step 1 of 1: NAD(+) synthase (EC 6.3.1.5). Genes: nadE (FJQ54_03075, A0A501XT34)
  deamido-NAD(+) + NH4(+) + ATP = AMP + diphosphate + NAD(+) + H(+) [RHEA:21188]

Pathway: NAD(+) biosynthesis (cofactor biosynthesis) in Sandaracinobacter neustonicus.
